Organism: Beta vulgaris subsp. vulgaris
Source: MapMan bin assignment (MapMan store resource 534)

Genes assigned to this bin (1):
- bv6_130510_qazn

MapMan bin: Multi-process regulation > calcium-dependent signalling > calmodulin lysine N-methyltransferase (CaMKMT)
Identifier: 27.8.7
Parent bin: Multi-process regulation > calcium-dependent signalling
